AGORA2 Eggerthella lenta AN51LG: Beta-alanine metabolism
Organism: Eggerthella lenta AN51LG
6 reactions and 10 genes.

- 4-Aminobutanal + H2O + NAD+ → 4-Aminobutanoate + 2 H+ + NADH in the cytosol. Aminobutyraldehyde Dehydrogenase (EC 1.2.1.-, 1.2.1.19, 1.2.1.3), encoded by (Eggerthella_lenta_AN51LG.CDS.1475 or Eggerthella_lenta_AN51LG.CDS.1475_CDS) or (Eggerthella_lenta_AN51LG.CDS.2696 or Eggerthella_lenta_AN51LG.CDS.2696_CDS).
- 4-Aminobutanal + H2O + NADP+ ⇌ 4-Aminobutanoate + 2 H+ + NADPH in the cytosol. 4-Aminobutyraldehyde:nad[c]+ oxidoreductase (EC 1.2.1.3), encoded by Eggerthella_lenta_AN51LG.CDS.1475_CDS or Eggerthella_lenta_AN51LG.CDS.1475.
- L-aspartate + H+ → beta-alanine + CO2 in the cytosol. Aspartate 1-Decarboxylase (EC 4.1.1.11, 4.1.1.15), encoded by Eggerthella_lenta_AN51LG.CDS.3020_CDS or Eggerthella_lenta_AN51LG.CDS.3020.
- H2O + N-Acetyl-beta-alanine ⇌ Acetate + beta-alanine in the cytosol. N-Acetyl-beta-alanine amidohydrolase, encoded by Eggerthella_lenta_AN51LG.CDS.1626 or Eggerthella_lenta_AN51LG.CDS.1626_CDS.
- beta-Alanyl-CoA ⇌ H+ + Ammonium + acryloyl-CoA(4-) in the cytosol. beta-Alanyl-CoA cmmonia-lyase, encoded by Eggerthella_lenta_AN51LG.CDS.644 or Eggerthella_lenta_AN51LG.CDS.644_CDS.
- beta-Aminopropion aldehyde + H2O + NAD+ → beta-alanine + 2 H+ + NADH in the cytosol. Beta-Aminopropion Aldehyde:NAD+ Oxidoreductase, encoded by Eggerthella_lenta_AN51LG.CDS.1475 or Eggerthella_lenta_AN51LG.CDS.1475_CDS.